Regulon: Thecc1EG008477 targets
Species: Theobroma cacao
Database: PlantRegMap
Method: promoter scan with the factor's binding motif, no further support

Genes with the motif in their promoter (284):
Thecc1EG012187 Thecc1EG036542 Thecc1EG010500 Thecc1EG016121 Thecc1EG031997 Thecc1EG008635 Thecc1EG046688 Thecc1EG033902 Thecc1EG014681 Thecc1EG041899 Thecc1EG036804 Thecc1EG014560 Thecc1EG035718 Thecc1EG025447 Thecc1EG000453 Thecc1EG008121 Thecc1EG013664 Thecc1EG000774 Thecc1EG000762 Thecc1EG020842 Thecc1EG016786 Thecc1EG014672 Thecc1EG037772 Thecc1EG029916 Thecc1EG014647
Thecc1EG002403 Thecc1EG026787 Thecc1EG025998 Thecc1EG024511 Thecc1EG042734 Thecc1EG029589 Thecc1EG028988 Thecc1EG010403 Thecc1EG016535 Thecc1EG011671 Thecc1EG034220 Thecc1EG018081 Thecc1EG003987 Thecc1EG035202 Thecc1EG029202 Thecc1EG030398 Thecc1EG005925 Thecc1EG034837 Thecc1EG008841 Thecc1EG000671 Thecc1EG026555 Thecc1EG043836 Thecc1EG001253 Thecc1EG036344 Thecc1EG026893
Thecc1EG002035 Thecc1EG031994 Thecc1EG034276 Thecc1EG002676 Thecc1EG042954 Thecc1EG024822 Thecc1EG041863 Thecc1EG019808 Thecc1EG034454 Thecc1EG005032 Thecc1EG014655 Thecc1EG005774 Thecc1EG024408 Thecc1EG019206 Thecc1EG007214 Thecc1EG001819 Thecc1EG025274 Thecc1EG017076 Thecc1EG029500 Thecc1EG004348 Thecc1EG011471 Thecc1EG029405 Thecc1EG034532 Thecc1EG038004 Thecc1EG046895
Thecc1EG038941 Thecc1EG019938 Thecc1EG015995 Thecc1EG022097 Thecc1EG016534 Thecc1EG037399 Thecc1EG043331 Thecc1EG025216 Thecc1EG031130 Thecc1EG013518 Thecc1EG035241 Thecc1EG021682 Thecc1EG029282 Thecc1EG022011 Thecc1EG004431 Thecc1EG017840 Thecc1EG000326 Thecc1EG020520 Thecc1EG004804 Thecc1EG034874 Thecc1EG016669 Thecc1EG046317 Thecc1EG038077 Thecc1EG029241 Thecc1EG006499
Thecc1EG037290 Thecc1EG003239 Thecc1EG011440 Thecc1EG000740 Thecc1EG027952 Thecc1EG004564 Thecc1EG034535 Thecc1EG019997 Thecc1EG042576 Thecc1EG000583 Thecc1EG024178 Thecc1EG004037 Thecc1EG020766 Thecc1EG003085 Thecc1EG018671 Thecc1EG042924 Thecc1EG016097 Thecc1EG017093 Thecc1EG033948 Thecc1EG014486 Thecc1EG034518 Thecc1EG007765 Thecc1EG025707 Thecc1EG006459 Thecc1EG032105
Thecc1EG007818 Thecc1EG030564 Thecc1EG003357 Thecc1EG027816 Thecc1EG007121 Thecc1EG024899 Thecc1EG004032 Thecc1EG036643 Thecc1EG013623 Thecc1EG019320 Thecc1EG045440 Thecc1EG036926 Thecc1EG004717 Thecc1EG011082 Thecc1EG028508 Thecc1EG042471 Thecc1EG035180 Thecc1EG011235 Thecc1EG019697 Thecc1EG019319 Thecc1EG033889 Thecc1EG016815 Thecc1EG034538 Thecc1EG037749 Thecc1EG009035
Thecc1EG027375 Thecc1EG014654 Thecc1EG016630 Thecc1EG014485 Thecc1EG034981 Thecc1EG032342 Thecc1EG012524 Thecc1EG040462 Thecc1EG002695 Thecc1EG031577 Thecc1EG033832 Thecc1EG021159 Thecc1EG017564 Thecc1EG007302 Thecc1EG027244 Thecc1EG018672 Thecc1EG014673 Thecc1EG032672 Thecc1EG018843 Thecc1EG026444 Thecc1EG037212 Thecc1EG006220 Thecc1EG000699 Thecc1EG042522 Thecc1EG044951
Thecc1EG034191 Thecc1EG044592 Thecc1EG000149 Thecc1EG020820 Thecc1EG005102 Thecc1EG014407 Thecc1EG019638 Thecc1EG021389 Thecc1EG026399 Thecc1EG002674 Thecc1EG042510 Thecc1EG021769 Thecc1EG026385 Thecc1EG007344 Thecc1EG044476 Thecc1EG042508 Thecc1EG005514 Thecc1EG046776 Thecc1EG010885 Thecc1EG014396 Thecc1EG012072 Thecc1EG006749 Thecc1EG038245 Thecc1EG040241 Thecc1EG027824
Thecc1EG006878 Thecc1EG035557 Thecc1EG045595 Thecc1EG025275 Thecc1EG046152 Thecc1EG018028 Thecc1EG015359 Thecc1EG002214 Thecc1EG002131 Thecc1EG038414 Thecc1EG026042 Thecc1EG000367 Thecc1EG005203 Thecc1EG016787 Thecc1EG001606 Thecc1EG000551 Thecc1EG016366 Thecc1EG036343 Thecc1EG043333 Thecc1EG038333 Thecc1EG030115 Thecc1EG020744 Thecc1EG030413 Thecc1EG019591 Thecc1EG008461
Thecc1EG015437 Thecc1EG007205 Thecc1EG043600 Thecc1EG035780 Thecc1EG016158 Thecc1EG007067 Thecc1EG012569 Thecc1EG035072 Thecc1EG011034 Thecc1EG004347 Thecc1EG000672 Thecc1EG032674 Thecc1EG028982 Thecc1EG033793 Thecc1EG035295 Thecc1EG011621 Thecc1EG008117 Thecc1EG027377 Thecc1EG038034 Thecc1EG025763 Thecc1EG018518 Thecc1EG010571 Thecc1EG013099 Thecc1EG030665 Thecc1EG016384
Thecc1EG024897 Thecc1EG022347 Thecc1EG011670 Thecc1EG000596 Thecc1EG008261 Thecc1EG038159 Thecc1EG001255 Thecc1EG033888 Thecc1EG004430 Thecc1EG033901 Thecc1EG040707 Thecc1EG036999 Thecc1EG010106 Thecc1EG035350 Thecc1EG017248 Thecc1EG005552 Thecc1EG005270 Thecc1EG016677 Thecc1EG002061 Thecc1EG011146 Thecc1EG010144 Thecc1EG011344 Thecc1EG004652 Thecc1EG024059 Thecc1EG016816
Thecc1EG041319 Thecc1EG027611 Thecc1EG001585 Thecc1EG006116 Thecc1EG010968 Thecc1EG037192 Thecc1EG006989 Thecc1EG042840 Thecc1EG022023
